Cytoskeleton organisation > actin and tubulin folding > post-CCT Tubulin folding pathway
Aegilops tauschii, MapMan bin assignment (PLAZA 5.0)

Identifier: 20.3.3
Parent bin: Cytoskeleton organisation > actin and tubulin folding
Child terms with annotated genes: Cytoskeleton organisation > actin and tubulin folding > post-CCT Tubulin folding pathway > TFC tubulin folding cofactors (6); Cytoskeleton organisation > actin and tubulin folding > post-CCT Tubulin folding pathway > tubulin folding cofactor (ARL2) (2)

Cytoskeleton organisation > actin and tubulin folding > post-CCT Tubulin folding pathway > TFC tubulin folding cofactors (6):
- AET5Gv20099000
- AET4Gv20748000
- AET2Gv21300000
- AET6Gv20948700
- AET1Gv20034000
- AET1Gv20464900

Cytoskeleton organisation > actin and tubulin folding > post-CCT Tubulin folding pathway > tubulin folding cofactor (ARL2) (2):
- AET1Gv20999700
- AET5Gv20040700
